exRNA mechanism of action and biogenesis
Organism: Bos taurus. WikiPathways WP2805.
This pathway was inferred from Homo sapiens pathway WP2805.gpml (WP2805_r106523) with a 100.0% conversion rate.
Classified as: microRNA pathway

The process of RNA-interference in eukaryotic cells. Long precursor microRNA (miRNA), called pri-miRNA, is cleaved by RNase III endonuclease (Drosha) into pieces of approximately 70 nucleotides each (called pre-miRNA) in the nucleus. Following transportation into the cytoplasm by exportin 5 another RNase III endonuclease (Dicer) cleaves it into mature miRNA segments. Degradation of messenger RNA (mRNA) and translational repression occurs after miRNA binds to the RNA-induced silencing complex (RISC). Cytoplasmic long double-stranded RNA (dsRNA) is cleaved by Dicer into small interfering RNA (siRNA), which is incorporated into RISC, resulting in the cleavage and degradation of specific target mRNA. Synthetic double-stranded siRNA is not processed by Dicer and directly incorporated by the RISC. 
After cleavage by Dicer, mature miRNAs can also be released out of cells in exosomes, microvesicles or apoptotic bodies, or bond to some high-density lipoprotein (HDL) and Argonaute protein 2 (Ago2). Viral miRNAs exported from the nucleus are processed in the same way.

Proteins on this pathway have targeted assays available via the [https://assays.cancer.gov/available_assays?wp_id=WP2805 CPTAC Assay Portal]

Steps of the pathway:
- pri-miRNA [nucleus] leads to pre-miRNA [nucleus] (promoted by DROSHA:DGCR8 complex)
- pre-miRNA [nucleus] leads to (miRNA, exo-siRNA) (promoted by DICER1, XPO5 [nucleus])
- (miRNA, exo-siRNA) leads to RISC (inhibited by ERI1 (LOC785868))
- RISC leads to Translational repression or mRNA degradation
- Viral miRNA [nucleus] leads to siRNA (promoted by DICER1)
- siRNA leads to Exosome
- siRNA leads to RISC
- siRNA leads to Microvesicle
- Exosome leads to Exosome (siRNA)
- RISC leads to mRNA cleavage and degradation
- dsRNA leads to siRNA (promoted by DICER1)

Also drawn, without a connecting line: RNA-induced silencing complex; RISC; Exogenous small interfering RNAs; Nucleus (exo-siRNA); (AGO2, siRNA); Apoptotic body (siRNA); (HDL, siRNA)

Gene products (6): DICER1, XPO5, DROSHA, LOC785868, DGCR8, AGO2

Small molecules: HDL (CHEBI:39025)

Diagram labels: Nucleus
Literature for components:
- ERI1 (LOC785868): PMID 24929628
References:
- Giza DE et al. (2016) Cellular and viral microRNAs in sepsis: mechanisms of action and clinical applications. Cell Death Differ. PMID 27740627
- Ozpolat B et al. (2014) Liposomal siRNA nanocarriers for cancer therapy. Adv Drug Deliv Rev. PMID 24384374
- Thomas MF et al. (2014) Eri1: a conserved enzyme at the crossroads of multiple RNA-processing pathways. Trends Genet. PMID 24929628